D-alanine biosynthesis in Syntrophomonas zehnderi OL-4

Class: Amino-acid biosynthesis. Proteins placed by automatic annotation (unreviewed entries).

Sub-pathway: D-alanine from L-alanine
Step 1 of 1: alanine racemase (EC 5.1.1.1). Genes: 199 (A0A0E4G9B7), 2154 (A0A0E4GBL3)
  L-alanine = D-alanine [RHEA:20249]
